Oxidoreductases: acting on the CH-NH group of donors (EC 1.5) in the metabolic network rhea_DEIRA of Deinococcus radiodurans (strain ATCC 13939 / DSM 20539 / JCM 16871 / CCUG 27074 / LMG 4051 / NBRC 15346 / NCIMB 9279 / VKM B-1422 / R1)

- proline dehydrogenase: L-proline + a quinone <=> (S)-1-pyrroline-5-carboxylate + a quinol [generic compartment 1]. Genes: E5E91_RS04155. EC 1.5.5.2
- methylenetetrahydrofolate dehydrogenase (NADP(+)): (6R)-5,10-methylene-5,6,7,8-tetrahydrofolate + NADP(+) <=> (6R)-5,10-methenyltetrahydrofolate + NADPH [generic compartment 1]. Genes: E5E91_RS04430. EC 1.5.1.5
